# RNA processing > RNA surveillance > mRNA deadenylation-dependent decay > mRNA deadenylation > CCR4-NOT complex > component NOT2

Organism: Glycine max
Source: MapMan bin assignment (PLAZA 5.0)

Genes assigned to this bin (4):
- LOC100807026 (probable NOT transcription complex subunit VIP2)
- LOC100776413 (probable NOT transcription complex subunit VIP2)
- LOC100783662 (probable NOT transcription complex subunit VIP2)
- LOC100806559 (probable NOT transcription complex subunit VIP2)

Identifier: 16.4.2.1.2.4
Parent bin: RNA processing > RNA surveillance > mRNA deadenylation-dependent decay > mRNA deadenylation > CCR4-NOT complex
